Carbohydrate metabolism > oxidative pentose phosphate pathway > non-oxidative phase > transketolase
Zea mays, MapMan bin assignment (PLAZA 5.0)

Identifier: 3.9.2.3
Parent bin: Carbohydrate metabolism > oxidative pentose phosphate pathway > non-oxidative phase

Genes assigned to this bin (2):
- LOC103646666 (transketolase, chloroplastic-like)
- LOC100279513 (uncharacterized LOC100279513)
